Photosynthesis > photophosphorylation > photosystem II > photosynthetic acclimation > non-photochemical quenching (NPQ) > qH-type antenna quenching > NPQ-regulatory protein (ROQH1)
Aquilegia oxysepala, MapMan bin assignment (PLAZA 5.0)

Identifier: 1.1.1.5.3.2.3
Parent bin: Photosynthesis > photophosphorylation > photosystem II > photosynthetic acclimation > non-photochemical quenching (NPQ) > qH-type antenna quenching

Genes assigned to this bin (1):
- Aqoxy1G00312
